Organism: Asparagus officinalis. Proteins placed by automatic annotation (unreviewed entries).

Sub-pathway: pyridoxal 5'-phosphate from pyridoxamine 5'-phosphate
Step 1 of 1: NAD(P)H-hydrate epimerase (EC 5.1.99.6). Genes: A4U43_C03F18810 (A0A5P1FG67)
  (6R)-NADPHX = (6S)-NADPHX [RHEA:32227]
  (6R)-NADHX = (6S)-NADHX [RHEA:32215]

Not placed at a step:
Other members. Genes: A4U43_C10F9330 (A0A5P1E1N5), A4U43_C10F9320 (A0A5P1E3E9)

Pathway: pyridoxal 5'-phosphate salvage (cofactor metabolism) in Asparagus officinalis.
